Pathway: Phenylalanine, tyrosine and tryptophan biosynthesis - Natator depressus (flatback sea turtle)
KEGG pathway nds00400
Organism: Natator depressus (flatback sea turtle) (Eukaryotes > Animals > Reptiles > Testudines)
Derived from the reference map by orthology, which does not show that the pathway is active here.
Only part of this genome's gene assignments is listed here.
Class: Metabolism > Amino acid metabolism

## Reactions
Phenylpyruvate <=> L-Phenylalanine. L-Phenylalanine + 2-Oxoglutarate <=> Phenylpyruvate + L-Glutamate (R00694, EC 2.6.1.1, 2.6.1.5). Catalysed by tyrosine aminotransferase: TAT (141996924); aspartate aminotransferase, cytoplasmic: GOT1L1 (141978053), GOT1 (141991260); aspartate aminotransferase, mitochondrial: GOT2 (141996400).
3-(4-Hydroxyphenyl)pyruvate <=> L-Tyrosine. L-Tyrosine + 2-Oxoglutarate <=> 3-(4-Hydroxyphenyl)pyruvate + L-Glutamate (R00734, EC 2.6.1.1, 2.6.1.5). Catalysed by tyrosine aminotransferase: TAT; aspartate aminotransferase, cytoplasmic: GOT1L1, GOT1; aspartate aminotransferase, mitochondrial: GOT2.
L-Phenylalanine => Phenylpyruvate. L-Phenylalanine + H2O + Oxygen <=> Phenylpyruvate + Ammonia + Hydrogen peroxide (R00689, EC 1.4.3.2). Catalysed by L-amino-acid oxidase: 141998710, 141998873.
L-Phenylalanine => L-Tyrosine. Tetrahydrobiopterin + L-Phenylalanine + Oxygen <=> Dihydrobiopterin + L-Tyrosine + H2O (R01795, EC 1.14.16.1). Catalysed by phenylalanine-4-hydroxylase: PAH (141985524).
L-Tyrosine => 3-(4-Hydroxyphenyl)pyruvate. L-Tyrosine + H2O + Oxygen <=> 3-(4-Hydroxyphenyl)pyruvate + Ammonia + Hydrogen peroxide (R00729, EC 1.4.3.2). Catalysed by L-amino-acid oxidase: 141998710, 141998873.
